# Inositol phosphate metabolism - Mycolicibacterium grossiae
KEGG pathway mgro00562
Organism: Mycolicibacterium grossiae (Prokaryotes > Bacteria > Actinomycetota > Mycolicibacterium)
The steps and any description are KEGG's general ones. This genome's genes are matched to them by orthology.
Only part of this genome's gene assignments is listed here.
Class: Metabolism > Carbohydrate metabolism

[Reactions]
  1D-myo-Inositol 3-phosphate => myo-Inositol. 1D-myo-Inositol 3-phosphate + H2O <=> myo-Inositol + Orthophosphate (R01187, EC 3.1.3.25). Catalysed by myo-inositol-1(or 4)-monophosphatase: FZ046_17155, FZ046_18845.
  Inositol 1-phosphate => myo-Inositol. Inositol 1-phosphate + H2O <=> myo-Inositol + Orthophosphate (R01185, EC 3.1.3.25). Catalysed by myo-inositol-1(or 4)-monophosphatase: FZ046_17155, FZ046_18845.
  myo-Inositol <=> 2,4,6/3,5-Pentahydroxycyclohexanone. myo-Inositol + NAD+ <=> 2,4,6/3,5-Pentahydroxycyclohexanone + NADH + H+ (R01183, EC 1.1.1.18). Catalysed by myo-inositol 2-dehydrogenase / D-chiro-inositol 1-dehydrogenase: FZ046_23535, FZ046_23615.
  2,4,6/3,5-Pentahydroxycyclohexanone <=> 3D-3,5/4-Trihydroxycyclohexane-1,2-dione. 2,4,6/3,5-Pentahydroxycyclohexanone <=> 3D-3,5/4-Trihydroxycyclohexane-1,2-dione + H2O (R02782, EC 4.2.1.44). Catalysed by inosose dehydratase: FZ046_23540, FZ046_23610.
  3D-3,5/4-Trihydroxycyclohexane-1,2-dione => 5-Deoxy-D-glucuronate. 3D-3,5/4-Trihydroxycyclohexane-1,2-dione + H2O <=> 5-Deoxy-D-glucuronate (R08603, EC 3.7.1.22). Catalysed by 3D-(3,5/4)-trihydroxycyclohexane-1,2-dione acylhydrolase (decyclizing): iolD (FZ046_23605).
  5-Deoxy-D-glucuronate <=> 2-Deoxy-5-keto-D-gluconic acid (R08503, EC 5.3.1.30). Catalysed by 5-deoxy-glucuronate isomerase: iolB (FZ046_23600).
  2-Deoxy-5-keto-D-gluconic acid => 2-Deoxy-5-keto-D-gluconic acid 6-phosphate. 2-Deoxy-5-keto-D-gluconic acid + ATP <=> 2-Deoxy-5-keto-D-gluconic acid 6-phosphate + ADP (R05661, EC 2.7.1.92). Catalysed by 5-dehydro-2-deoxygluconokinase: iolC (FZ046_23590).
  3-Oxopropanoate => Acetyl-CoA. 3-Oxopropanoate + CoA + NAD+ <=> Acetyl-CoA + CO2 + NADH + H+ (R00705, EC 1.2.1.18, 1.2.1.27). Catalysed by malonate-semialdehyde dehydrogenase (acetylating) / methylmalonate-semialdehyde dehydrogenase: FZ046_11610, FZ046_17590.
  3-Oxopropanoate => Acetyl-CoA. 3-Oxopropanoate + CoA + NADP+ <=> Acetyl-CoA + CO2 + NADPH + H+ (R00706, EC 1.2.1.18). Catalysed by malonate-semialdehyde dehydrogenase (acetylating) / methylmalonate-semialdehyde dehydrogenase: FZ046_11610, FZ046_17590.
  Glycerone phosphate => D-Glyceraldehyde 3-phosphate. D-Glyceraldehyde 3-phosphate <=> Glycerone phosphate (R01015, EC 5.3.1.1). Catalysed by triosephosphate isomerase (TIM): FZ046_18305.
  myo-Inositol 4-phosphate => myo-Inositol. myo-Inositol 4-phosphate + H2O <=> myo-Inositol + Orthophosphate (R01186, EC 3.1.3.25). Catalysed by myo-inositol-1(or 4)-monophosphatase: FZ046_17155, FZ046_18845.
  D-Glucose 6-phosphate <=> 1D-myo-Inositol 3-phosphate (R07324, EC 5.5.1.4). Catalysed by myo-inositol-1-phosphate synthase: FZ046_06640.
  1D-chiro-Inositol <=> 1-Keto-D-chiro-inositol. 1D-chiro-Inositol + NAD+ <=> 1-Keto-D-chiro-inositol + NADH + H+ (R09951, EC 1.1.1.369). Catalysed by myo-inositol 2-dehydrogenase / D-chiro-inositol 1-dehydrogenase: FZ046_23535, FZ046_23615.
